Pyruvate fermentation in Eubacterium ventriosum

Class: Fermentation. Proteins placed by automatic annotation (unreviewed entries).

Sub-pathway: formate from pyruvate
Step 1 of 1: formate C-acetyltransferase (EC 2.3.1.54). Genes: pflB (DW944_09800, A0A413R5U3)
  formate + acetyl-CoA = pyruvate + CoA [RHEA:11844]
